Organism: Tarenaya hassleriana
Source: MapMan bin assignment (PLAZA 5.0)

Genes assigned to this bin (1):
- THA.LOC104816667

MapMan bin: Solute transport > carrier-mediated transport > APC superfamily > NCS-1 family > nucleobase cation transporter (PLUTO)
Identifier: 24.2.3.2.1
Parent bin: Solute transport > carrier-mediated transport > APC superfamily > NCS-1 family
